L-asparagine biosynthesis II

Organism: Quercus suber
Source: CorkoakCyc enzyme list, placed on PMN pathways by enzyme name (computationally predicted pathway/genome database)

Identifier: ASPARAGINESYN-PWY
Synonyms: L-asparagine - L-aspartate pathway
Pathway class: L-asparagine Biosynthesis
Part of: superpathway of L-asparagine biosynthesis
Evidence in the reference record: experimental

Steps:
1. ATP + L-aspartate + ammonium => diphosphate + AMP + L-asparagine + H+ (EC 6.3.1.1; ASNSYNA-RXN)
   enzyme: asparagine synthetase, encoded by LOC112002291, LOC112019554, LOC112028063, LOC111995905, LOC111995906, LOC112030079, LOC112014397, LOC112039839

Genes (8): LOC112002291, LOC112019554, LOC112028063, LOC111995905, LOC111995906, LOC112030079, LOC112014397, LOC112039839
